Malonyl-CoA biosynthesis in Pedobacter cryophilus

Class: Lipid metabolism. Proteins placed by automatic annotation (unreviewed entries).

Sub-pathway: malonyl-CoA from acetyl-CoA
Step 1 of 1: biotin carboxylase (EC 6.3.4.14). Genes: accC (FA046_01620, A0A4U1C9R9)
  N(6)-biotinyl-L-lysyl-[protein] + hydrogencarbonate + ATP = N(6)-carboxybiotinyl-L-lysyl-[protein] + ADP + phosphate + H(+) [RHEA:13501]
Step 1 of 1: acetyl-CoA carboxytransferase (EC 2.1.3.15). Genes: accD (FA046_15090, A0A4U1BTU6), accA (FA046_14335, A0A4U1BVH6)
  N(6)-carboxybiotinyl-L-lysyl-[protein] + acetyl-CoA = N(6)-biotinyl-L-lysyl-[protein] + malonyl-CoA [RHEA:54728]

Not placed at a step:
Other members. Genes: accC (FA046_13370, A0A4U1BZD2)
